Gut microbiome atlas model msp_0366: Cysteine and methionine metabolism
Organism: unclassified Caecibacter (metagenomic species pangenome msp_0366)
32 reactions.
The model file names no subsystems; reactions are grouped by the subsystem or pathway that their identifiers have in BiGG, VMH, KEGG or MetaCyc, so a group may be only a fragment of its pathway.

- Acetyl-CoA + L-Serine → CoA + O-Acetyl-L-serine in the cytosol. serine O-acetyltransferase (EC 2.3.1.30), no gene assigned.
- H2S + O-Acetyl-L-serine → Acetate + H+ + L-Cysteine in the cytosol. O3-Acetyl-L-serine acetate-lyase (adding hydrogen sulfide) (EC 2.5.1.47, 2.5.1.65, 4.2.99.8), no gene assigned.
- L-Cysteine + O-Acetyl-L-homoserine ⇌ Acetate + Cystathionine in the cytosol. O-Acetyl-L-homoserine succinate-lyase (adding cysteine) (EC 2.5.1.49, 4.2.99.9), no gene assigned.
- H2O + L-Cysteine → NH3 + Pyruvate + H2S in the cytosol. L-Cysteine L-homocysteine-lyase (deaminating) (EC 4.1.99.1, 4.4.1.1, 4.4.1.8), no gene assigned.
- H2O + L-Cystine ⇌ NH3 + Pyruvate + Thiocysteine in the cytosol. L-Cystine Lysteine-lyase (deaminating) (EC 4.4.1.1, 4.4.1.8), no gene assigned.
- 3-Sulfolactate ⇌ Pyruvate + Sulfite in the cytosol. 3-sulfolactate bisulfite-lyase (EC 4.4.1.24), no gene assigned.
- H2S + O-Acetyl-L-homoserine → Acetate + H+ + Homocysteine in the cytosol. O-Acetyl-L-homoserine acetate-lyase (adding methanethiol) (EC 2.5.1.49, 4.2.99.8, 4.2.99.10), no gene assigned.
- Adenosine + Homocysteine → H2O + S-Adenosyl-homocysteine in the cytosol. S-Adenosyl-L-homocysteine hydrolase (EC 3.3.1.1), no gene assigned.
- H2O + S-Adenosyl-homocysteine ⇌ Adenine + S-Ribosylhomocysteine in the cytosol. S-Adenosyl-L-homocysteine homocysteinylribohydrolase (EC 3.2.2.9), no gene assigned.
- Phosphate + H+ + 5-Methylthioadenosine ⇌ Adenine + methylthioribose-1-phosphate in the cytosol. 5'-Methylthioadenosine:orthophosphate (EC 2.4.2.28), no gene assigned.
- methylthioribose-1-phosphate ⇌ methylthioribulose-1-phosphate in the cytosol. 5-Methylthio-5-deoxy-D-ribose-1-phosphate ketol-isomerase (EC 5.3.1.23), no gene assigned.
- methylthioribulose-1-phosphate → H2O + 2,3-diketo5-methylthio-1-phosphopentane in the cytosol. S-Methyl-5-thio-D-ribulose-1-phosphate hydro-lyase (EC 4.2.1.109), no gene assigned.
- 5-Methyltetrahydrofolate + Homocysteine → L-Methionine + Tetrahydrofolate in the cytosol. 5-Methyltetrahydrofolate:L-homocysteine S-methyltransferase (EC 2.1.1.13, 2.1.1.14), no gene assigned.
- H2O + ATP + L-Methionine ⇌ Phosphate + PPi + S-Adenosyl-L-methionine in the cytosol. ATP:L-methione S-adenosyltransferase (EC 2.5.1.6), no gene assigned.
- S-Adenosyl-L-methionine + H+ → CO2 + S-Adenosylmethioninamine in the cytosol. S-Adenosyl-L-methionine carboxy-lyase (EC 4.1.1.50), no gene assigned.
- Putrescine + S-Adenosylmethioninamine → H+ + 5-Methylthioadenosine + Spermidine in the cytosol. S-Adenosylmethioninamine:putrescine 3-aminopropyltransferase (EC 2.5.1.16), no gene assigned.
- Spermidine + S-Adenosylmethioninamine → H+ + 5-Methylthioadenosine + Spermine in the cytosol. S-Adenosylmethioninamine:putrescine 3-aminopropyltransferase (EC 2.5.1.16, 2.5.1.22), no gene assigned.
- S-Adenosyl-L-methionine + DNA cytosine → S-Adenosyl-homocysteine + H+ + DNA 5-methylcytosine in the cytosol. S-Adenosyl-L-methionine:DNA (cytosine-5-)-methyltransferase (EC 2.1.1.37), no gene assigned.
- H2O + L-Methionine ⇌ NH3 + 2-Oxobutyrate + MTTL in the cytosol. L-Methionine methanethiol-lyase (deaminating) (EC 4.4.1.11), no gene assigned.
- L-Glutamate + 4-methylthio 2-oxobutyrate ⇌ 2-Oxoglutarate + L-Methionine in the cytosol. 2-keto-4-methylthiobutyrate transamination (EC 2.6.1.5, 2.6.1.57), no gene assigned.
- 2-Oxoglutarate + L-Cysteine ⇌ L-Glutamate + Mercaptopyruvate in the cytosol. L-Cysteine:2-oxoglutarate aminotransferase (EC 2.6.1.3, 2.6.1.1), no gene assigned.
- 2-Oxoglutarate + L-Cysteate ⇌ L-Glutamate + 3-Sulfopyruvate in the cytosol. L-Cysteate:2-oxoglutarate aminotransferase (EC 2.6.1.1), no gene assigned.
- L-Glutamate + 3-Sulfinopyruvate → 2-Oxoglutarate + 3-Sulfinoalanine in the cytosol. 3-Sulfino-L-alanine:2-oxoglutarate aminotransferase (EC 2.6.1.1), no gene assigned.
- NADH + H+ + 3-Sulfopyruvate → NAD + (S)-3-Sulfolactate in the cytosol. (R)-2-Hydroxyacid:NAD+ oxidoreductase (EC 1.1.1.272), no gene assigned.
- NADH + H+ + Mercaptopyruvate → NAD + 3-Mercaptolactate in the cytosol. 3-Mercaptolactate:NAD+ oxidoreductase (EC 1.1.1.27), no gene assigned.
- H2S + O-Succinyl-L-homoserine → Succinate + H+ + Homocysteine in the cytosol. O-Succinyl-L-homoserine succinate-lyase (adding cysteine) (EC 2.5.1.48, 4.2.99.9, 2.5.1.-), no gene assigned.
- L-Serine ⇌ H2O + Dehydroalanine in the cytosol. L-Serine hydro-lyase (deaminating) (EC 4.3.1.17), no gene assigned.
- Acetyl-CoA + L-Homoserine → CoA + O-Acetyl-L-homoserine in the cytosol. Acetyl-CoA:L-homoserine O-acetyltransferase (EC 2.3.1.31), no gene assigned.
- H2S2O3 + O-Acetyl-L-homoserine + trdrd → Acetate + Sulfite + Homocysteine + trdox in the cytosol. O-Acetyl-L-homoserine acetate-lyase (adding methanethiol) (EC 2.5.1.49), no gene assigned.
- Succinyl-CoA + L-Homoserine → CoA + O-Succinyl-L-homoserine in the cytosol. Succinyl-CoA:L-homoserine O-succinyltransferase (EC 2.3.1.46), no gene assigned.
- H2O + O-Succinyl-L-homoserine → NH3 + Succinate + H+ + 2-Oxobutyrate in the cytosol. O-Succinyl-L-homoserine succinate-lyase (adding cysteine) (EC 2.5.1.48, 4.2.99.9), no gene assigned.
- L-Methionine S-oxide + trdrd → H2O + L-Methionine + trdox in the cytosol. L-methionine:oxidized-thioredoxin S-oxidoreductase (EC 1.8.4.13, 1.8.4.14), no gene assigned.